Organism: Saccharomyces cerevisiae

Inferred computationally, by protein orthology, from the curated human pathway; names of forms and residue numbers follow that pathway's proteins.

Steps:

Step 1: guanidinoacetate + S-adenosylmethionine => creatine + S-adenosylhomocysteine
Equation: SAM + GAA → H+ + SAH + CRET
Location: cytosol
Catalyst: GAMT (RMT2), methyltransferase activity (EC 2.1.1)
Where:
  SAM = S-adenosyl-L-methionine zwitterion
  GAA = guanidinoacetic acid zwitterion
  SAH = S-adenosyl-L-homocysteine zwitterion
  CRET = creatine zwitterion
Evidence (PubMed): 8651275

Genes (1): RMT2

Pathway: Creatine metabolism
Reactome R-SCE-71288; GO: creatine metabolic process (GO:0006600)

Part of: Amino acid and derivative metabolism

Evidence (PubMed): 10893433, 9706223